L-tryptophan biosynthesis in Phenylobacterium hankyongense

Class: Amino-acid biosynthesis. Proteins placed by automatic annotation (unreviewed entries).

Sub-pathway: L-tryptophan from chorismate
Step 1 of 5: anthranilate synthase (EC 4.1.3.27). Genes: trpE (DJ021_15645, A0A328B2J4)
  chorismate + L-glutamine = anthranilate + pyruvate + L-glutamate + H(+) [RHEA:21732]
Step 2 of 5: anthranilate phosphoribosyltransferase (EC 2.4.2.18). Genes: trpD (DJ021_15635, A0A328B2T3)
  N-(5-phospho-beta-D-ribosyl)anthranilate + diphosphate = 5-phospho-alpha-D-ribose 1-diphosphate + anthranilate [RHEA:11768]
Step 3 of 5: phosphoribosylanthranilate isomerase (EC 5.3.1.24). Genes: trpF (DJ021_07595, A0A328B1F0)
  N-(5-phospho-beta-D-ribosyl)anthranilate = 1-(2-carboxyphenylamino)-1-deoxy-D-ribulose 5-phosphate [RHEA:21540]
Step 4 of 5: indole-3-glycerol-phosphate synthase (EC 4.1.1.48). Genes: trpC (DJ021_15630, A0A328B5C2)
  1-(2-carboxyphenylamino)-1-deoxy-D-ribulose 5-phosphate + H(+) = (1S,2R)-1-C-(indol-3-yl)glycerol 3-phosphate + CO2 + H2O [RHEA:23476]
Step 5 of 5: tryptophan synthase (EC 4.2.1.20). Genes: trpB (DJ021_07600, A0A328AZF3), trpA (DJ021_07605, A0A328B183)
  (1S,2R)-1-C-(indol-3-yl)glycerol 3-phosphate + L-serine = D-glyceraldehyde 3-phosphate + L-tryptophan + H2O [RHEA:10532]
